L-valine biosynthesis in Lachnoanaerobaculum saburreum

Class: Amino-acid biosynthesis. Proteins placed by automatic annotation (unreviewed entries).

Sub-pathway: L-valine from pyruvate
Step 1 of 4: acetolactate synthase (EC 2.2.1.6). Genes: HMPREF1866_02651 (A0A133ZDR2), HMPREF1866_01370 (A0A133ZPX3)
  2 pyruvate + H(+) = (2S)-2-acetolactate + CO2 [RHEA:25249]
Step 2 of 4: ketol-acid reductoisomerase (NADP(+)) (EC 1.1.1.86); ketol-acid reductoisomerase [NAD(P)(+)] (EC 1.1.1.383). Genes: ilvC (HMPREF1866_02650, A0A133ZDR3)
  (2R)-2,3-dihydroxy-3-methylbutanoate + NADP(+) = (2S)-2-acetolactate + NADPH + H(+) [RHEA:22068]
  (2R,3R)-2,3-dihydroxy-3-methylpentanoate + NADP(+) = (S)-2-ethyl-2-hydroxy-3-oxobutanoate + NADPH + H(+) [RHEA:13493]
Step 3 of 4: dihydroxy-acid dehydratase (EC 4.2.1.9). Genes: ilvD (HMPREF1866_01371, A0A133ZPZ6)
  (2R)-2,3-dihydroxy-3-methylbutanoate = 3-methyl-2-oxobutanoate + H2O [RHEA:24809]
  (2R,3R)-2,3-dihydroxy-3-methylpentanoate = (S)-3-methyl-2-oxopentanoate + H2O [RHEA:27694]
Step 4 of 4: branched-chain-amino-acid transaminase (EC 2.6.1.42). Genes: HMPREF1866_01415 (A0A133ZPH5)
  L-leucine + 2-oxoglutarate = 4-methyl-2-oxopentanoate + L-glutamate [RHEA:18321]
  L-valine + 2-oxoglutarate = 3-methyl-2-oxobutanoate + L-glutamate [RHEA:24813]
  L-isoleucine + 2-oxoglutarate = (S)-3-methyl-2-oxopentanoate + L-glutamate [RHEA:24801]
